Pathway: Protein export - Methanobacterium alkalithermotolerans
KEGG pathway meme03060
Organism: Methanobacterium alkalithermotolerans (Prokaryotes > Archaea > Methanobacteriota > Methanobacterium)
Derived from the reference map by orthology, which does not show that the pathway is active here.
Class: Genetic Information Processing > Folding, sorting and degradation

Genes
secY (HYG87_09245): preprotein translocase subunit SecY [K03076]
HYG87_03560: preprotein translocase subunit SecD [K03072]
HYG87_03555: protein translocase subunit SecF [K03074]
ffh (HYG87_05820): signal recognition particle protein [K03106; EC 3.6.5.4]
ftsY (HYG87_07445): signal recognition particle-docking protein FtsY [K03110]
HYG87_07750: protein translocase SEC61 complex subunit gamma [K07342]
HYG87_10230: signal recognition particle subunit SRP19/SEC65 family protein [K03105]
HYG87_06850: TRC40/GET3/ArsA family transport-energizing ATPase [K01551; EC 7.3.2.7, 7.3.-.-]
HYG87_00655: signal peptidase I [K13280; EC 3.4.21.89]
HYG87_06440: signal peptidase I [K13280; EC 3.4.21.89]
